Lipid IV(A) biosynthesis in Pseudidiomarina atlantica

Class: Glycolipid biosynthesis. Proteins placed by automatic annotation (unreviewed entries).

Sub-pathway: lipid IV(A) from (3R)-3-hydroxytetradecanoyl-[acyl-carrier-protein] and UDP-N-acetyl-alpha-D-glucosamine
Step 1 of 6: acyl-[acyl-carrier-protein]--UDP-N-acetylglucosamine O-acyltransferase (EC 2.3.1.129). Genes: lpxA (IDAT_00385, A0A094L4J2)
  a (3R)-hydroxyacyl-[ACP] + UDP-N-acetyl-alpha-D-glucosamine = a UDP-3-O-[(3R)-3-hydroxyacyl]-N-acetyl-alpha-D-glucosamine + holo-[ACP] [RHEA:67812]
Step 2 of 6: UDP-3-O-acyl-N-acetylglucosamine deacetylase (EC 3.5.1.108). Genes: lpxC (IDAT_05080, A0A094IPK0)
  a UDP-3-O-[(3R)-3-hydroxyacyl]-N-acetyl-alpha-D-glucosamine + H2O = a UDP-3-O-[(3R)-3-hydroxyacyl]-alpha-D-glucosamine + acetate [RHEA:67816]
Step 4 of 6: UDP-2,3-diacylglucosamine diphosphatase (EC 3.6.1.54). Genes: lpxH (IDAT_09580, A0A094L0X6)
  UDP-2-N,3-O-bis[(3R)-3-hydroxytetradecanoyl]-alpha-D-glucosamine + H2O = 2-N,3-O-bis[(3R)-3-hydroxytetradecanoyl]-alpha-D-glucosaminyl 1-phosphate + UMP + 2 H(+) [RHEA:25213]
Step 6 of 6: tetraacyldisaccharide 4'-kinase (EC 2.7.1.130). Genes: lpxK (IDAT_02695, A0A094IS95)
  a lipid A disaccharide + ATP = a lipid IVA + ADP + H(+) [RHEA:67840]
